Caprolactam degradation - Thalassovita gelatinovora
KEGG pathway tgl00930
Organism: Thalassovita gelatinovora (Prokaryotes > Bacteria > Alphaproteobacteria > Thalassovita)
Derived from the reference map by orthology, which does not show that the pathway is active here.
Class: Metabolism > Xenobiotics biodegradation and metabolism

## Reactions
* 5-Carboxy-2-pentenoyl-CoA => (3S)-3-Hydroxyadipyl-CoA. 5-Carboxy-2-pentenoyl-CoA + H2O <=> (3S)-3-Hydroxyadipyl-CoA (R06942, EC 4.2.1.17). Catalysed by 3-hydroxyacyl-CoA dehydrogenase / enoyl-CoA hydratase / 3-hydroxybutyryl-CoA epimerase: HFZ77_06650, HFZ77_17045.
* (3S)-3-Hydroxyadipyl-CoA => 3-Oxoadipyl-CoA. (3S)-3-Hydroxyadipyl-CoA + NAD+ <=> 3-Oxoadipyl-CoA + NADH + H+ (R06941, EC 1.1.1.35). Catalysed by 3-hydroxyacyl-CoA dehydrogenase / enoyl-CoA hydratase / 3-hydroxybutyryl-CoA epimerase: HFZ77_06650, HFZ77_17045.
* Cyclohexane => Cyclohexanol. Cyclohexane + Oxygen + NADH + H+ <=> Cyclohexanol + NAD+ + H2O (R06945, EC 1.14.15.3). Catalysed by alkane 1-monooxygenase: HFZ77_05560, HFZ77_12270, HFZ77_12810.
